Archaeosine-tRNA biosynthesis in Haloglomus irregulare

Class: tRNA modification. Proteins placed by automatic annotation (unreviewed entries).

Member: tRNA-guanine(15) transglycosylase (EC 2.4.2.48). Genes: tgtA (DP107_10885, A0A554N8E1)
  guanosine(15) in tRNA + 7-cyano-7-carbaguanine = 7-cyano-7-carbaguanosine(15) in tRNA + guanine [RHEA:43164]
Other members. Genes: DP107_10930 (A0A554N8F3)
